Cytoskeleton in muscle cells - Methanosarcina mazei C16
KEGG pathway mmac04820
Organism: Methanosarcina mazei C16 (Prokaryotes > Archaea > Methanobacteriota > Methanosarcina)
The steps and any description are KEGG's general ones. This genome's genes are matched to them by orthology.
Class: Cellular Processes > Cell motility

## Genes
- MSMAC_0238: Sodium/potassium-transporting ATPase, alpha subunit [K01539; EC 7.2.2.13]
- MSMAC_1235: Enolase [K01689; EC 4.2.1.11]
